A KEGG organism pathway
Organism: Neisseria cinerea (Prokaryotes > Bacteria > Betaproteobacteria > Neisseria)
Genes are placed on KEGG's reference pathway by orthology. The organism may not use every step.

Genes
- cysE (NCTC10294_00216): protein CysE [K00640; EC 2.3.1.30]

The pathway described above: Exopolysaccharide biosynthesis - Neisseria cinerea
KEGG pathway ncz00543
Class: Metabolism > Glycan biosynthesis and metabolism
